N(7)-methylguanine-tRNA biosynthesis in Iodobacter ciconiae

Class: tRNA modification. Proteins placed by automatic annotation (unreviewed entries).

Member: tRNA (guanine(46)-N(7))-methyltransferase (EC 2.1.1.33). Genes: trmB (EJO50_01195, A0A3S8ZP84)
  guanosine(46) in tRNA + S-adenosyl-L-methionine = N(7)-methylguanosine(46) in tRNA + S-adenosyl-L-homocysteine [RHEA:42708]
